Organism: Tarenaya hassleriana
Source: MapMan bin assignment (PLAZA 5.0)

Genes assigned to this bin (3):
- THA.LOC104807802
- THA.LOC104810776
- THA.LOC104824276

MapMan bin: Carbohydrate metabolism > sucrose metabolism > biosynthesis > cytosolic triose-phosphate isomerase
Identifier: 3.1.2.1
Parent bin: Carbohydrate metabolism > sucrose metabolism > biosynthesis
